One subsystem of Gut microbiome atlas model msp_1128, a genome-scale metabolic model of unclassified Agathobaculum (metagenomic species pangenome msp_1128): 6 reactions.
The model file names no subsystems; reactions are grouped by the subsystem or pathway that their identifiers have in BiGG, VMH, KEGG or MetaCyc, so a group may be only a fragment of its pathway.

reaction | equation | compartment | EC | gene rule | PMID
Undecaprenyl-diphosphate phosphohydrolase | H2O + Bactoprenyl diphosphate -> Phosphate + H+ + Undecaprenylphosphate | cytosol | 3.6.1.27 | - | -
UDPMurAc(oyl-L-Ala-D-gamma-Glu-L-Lys-D-Ala-D-Ala):undecaprenyl- | Undecaprenylphosphate + UDPMurAc(oyl-L-Ala-D-gamma-Glu-L-Lys-D-Ala-D-Ala) <-> UMP + MurAc(oyl-L-Ala-D-gamma-Glu-L-Lys-D-Ala-D-Ala)-diphospho- undecaprenol | cytosol | 2.7.8.13 | - | -
UDPMurAc(oyl-L-Ala-D-gamma-Glu-L-Lys-D-Ala-D-Ala):undecaprenyl- | Undecaprenylphosphate + UDP-N-acetylmuramoyl-L-alanyl-D-glutamyl-6-carboxy-L-lysyl-D-alanyl- D-alanine <-> UMP + Undecaprenyl-diphospho-N-acetylmuramoyl-L-alanyl-D-glutamyl-meso-2-6-diaminopimeloyl-D-alanyl-D-alanine | cytosol | 2.7.8.13 | - | -
UDP-N-acetylglucosamine-N-acetylmuramyl-(pentapeptide)pyrophosphoryl-undecaprenol N-acetylglucosamine transferase | UDP-N-acetylglucosamine + Undecaprenyl-diphospho-N-acetylmuramoyl-L-alanyl-D-glutamyl-meso-2-6-diaminopimeloyl-D-alanyl-D-alanine <-> UDP + Undecaprenyl-diphospho-N-acetylmuramoyl--N-acetylglucosamine-L-ala-D-glu-meso-2-6-diaminopimeloyl-D-ala-D-ala | cytosol | 2.4.1.227 | - | -
UDP-N-acetylglucosamine-N-acetylmuramyl-(pentapeptide)pyrophosphoryl-undecaprenol N-acetylglucosamine transferase | UDP-N-acetylglucosamine + MurAc(oyl-L-Ala-D-gamma-Glu-L-Lys-D-Ala-D-Ala)-diphospho- undecaprenol <-> UDP + Undecaprenyl-diphospho-N-acetylmuramoyl-(N-acetylglucosamine)-L-alanyl-gamma-D-glutamyl-L-lysyl-D-alanyl-D-alanine | cytosol | 2.4.1.227 | - | -
Undecaprenyl-diphospho-N-acetylmuramoyl-(N-acetylglucosamine)- | ATP + NH3 + Undecaprenyl-diphospho-N-acetylmuramoyl-(N-acetylglucosamine)-L-alanyl-gamma-D-glutamyl-L-lysyl-D-alanyl-D-alanine -> ADP + Phosphate + H+ + Undecaprenyl-diphospho-N-acetylmuramoyl-(N-acetylglucosamine)-L-alanyl-D-isoglutaminyl-L-lysyl-D-alanyl-D-alanine | cytosol | 6.3.1.2 | - | -

Subsystem: Peptidoglycan biosynthesis